Tricarboxylic acid cycle in Hanstruepera neustonica

Class: Carbohydrate metabolism. Proteins placed by automatic annotation (unreviewed entries).

Sub-pathway: (S)-malate from fumarate
Step 1 of 1: fumarate hydratase (EC 4.2.1.2). Genes: fumC (C1T31_09340, A0A2K1DY02)
  (S)-malate = fumarate + H2O [RHEA:12460]

Sub-pathway: isocitrate from oxaloacetate
Step 1 of 2: citrate synthase (unknown stereospecificity) (EC 2.3.3.16); citrate (Si)-synthase (EC 2.3.3.1). Genes: gltA (C1T31_04565, A0A2K1E571)
  oxaloacetate + acetyl-CoA + H2O = citrate + CoA + H(+) [RHEA:16845]
Step 2 of 2: aconitate hydratase (EC 4.2.1.3). Genes: C1T31_07195 (A0A2K1DZ40)
  citrate = D-threo-isocitrate [RHEA:10336]

Sub-pathway: succinate from succinyl-CoA (ligase route)
Step 1 of 1: succinate--CoA ligase (ADP-forming) (EC 6.2.1.5); succinate--CoA ligase (GDP-forming) (EC 6.2.1.4). Genes: sucD (C1T31_08615, A0A2K1DYE2), sucC (C1T31_07410, A0A2K1DZ81)
  succinate + ATP + CoA = succinyl-CoA + ADP + phosphate [RHEA:17661]
  GTP + succinate + CoA = succinyl-CoA + GDP + phosphate [RHEA:22120]
